Organism: Actibacterium atlanticum. Proteins placed by automatic annotation (unreviewed entries).

Member: phosphatidylglycerol--prolipoprotein diacylglyceryl transferase (EC 2.5.1.145). Genes: lgt (ATO10_14029, A0A058ZIT2), lgt (ATO10_05262, A0A058ZPA0)
  L-cysteinyl-[prolipoprotein] + a 1,2-diacyl-sn-glycero-3-phospho-(1'-sn-glycerol) = an S-1,2-diacyl-sn-glyceryl-L-cysteinyl-[prolipoprotein] + sn-glycerol 1-phosphate + H(+) [RHEA:56712]

Pathway: lipoprotein biosynthesis (diacylglyceryl transfer) (protein modification) in Actibacterium atlanticum.
